Organism: Hordeum vulgare
Source: MapMan bin assignment (PLAZA 5.0)

Genes assigned to this bin (2):
- Horvu_MOREX_7H01G011800
- Horvu_MOREX_2H01G282800

MapMan bin: Solute transport > carrier-mediated transport > MPC pyruvate carrier complex > component MPC2
Identifier: 24.2.22.2
Parent bin: Solute transport > carrier-mediated transport > MPC pyruvate carrier complex
